Organism: Davidia involucrata
Source: MapMan bin assignment (PLAZA 5.0)

Genes assigned to this bin (3):
- Dinv44003
- Dinv43578
- Dinv43577

MapMan bin: Cell wall organisation > cutin and suberin > cuticular lipid formation > alkane-forming pathway > CER1-CER3 alkane-forming complex > aldehyde decarbonylase component CER1
Identifier: 21.9.1.7.1.1
Parent bin: Cell wall organisation > cutin and suberin > cuticular lipid formation > alkane-forming pathway > CER1-CER3 alkane-forming complex
